L-cysteine biosynthesis in Loktanella atrilutea

Class: Amino-acid biosynthesis. Proteins placed by automatic annotation (unreviewed entries).

Sub-pathway: L-cysteine from L-serine
Step 1 of 2: serine O-acetyltransferase (EC 2.3.1.30). Genes: SAMN05444339_101564 (A0A1M4U1R1)
  L-serine + acetyl-CoA = O-acetyl-L-serine + CoA [RHEA:24560]
